A KEGG organism pathway
Organism: Bremerella sp. P1 (Prokaryotes > Bacteria > Planctomycetota > Bremerella)
Derived from the reference map by orthology, which does not show that the pathway is active here.

Genes:
  PSR63_17345: AMP-binding protein [K01897; EC 6.2.1.3]
  PSR63_21155: class I adenylate-forming enzyme family protein [K01897; EC 6.2.1.3]
  PSR63_23205: class I adenylate-forming enzyme family protein [K01897; EC 6.2.1.3]
  PSR63_10995: superoxide dismutase family protein [K04565; EC 1.15.1.1]
  PSR63_04530: superoxide dismutase [K04564; EC 1.15.1.1]

Name of this pathway: Peroxisome - Bremerella sp. P1
KEGG pathway brem04146
Class: Cellular Processes > Transport and catabolism
